One subsystem of AGORA2 Campylobacter troglodytis MIT 05 9149A, a genome-scale metabolic model of Campylobacter troglodytis MIT 05 9149A, version 2.01: 6 reactions and 7 genes.

reaction | equation | compartment | EC | gene rule | PMID
CMP Sialic Acid Synthase | N-acetylneuraminate + CTP -> CMP-N-acetyl-beta-neuraminate(2-) + Diphosphate | cytosol | 2.7.7.43 | Campylobacter_troglodytis_MIT_05_9149A__.RAST.CDS.2065 | -
Glutamine-Fructose-6-Phosphate Transaminase | D-Fructose 6-phosphate + L-glutamine -> D-Glucosamine 6-phosphate + L-glutamate | cytosol | 2.6.1.16 | Campylobacter_troglodytis_MIT_05_9149A__.RAST.CDS.2818 | -
UDP-N-Acetylglucosamine Diphosphorylase | N-Acetyl-D-glucosamine 1-phosphate + H+ + UTP -> Diphosphate + UDP-N-acetyl-alpha-D-glucosamine(2-) | cytosol | 2.7.7.23 | Campylobacter_troglodytis_MIT_05_9149A__.RAST.CDS.1007 and Campylobacter_troglodytis_MIT_05_9149A__.RAST.CDS.1007 | -
UDP-N-Acetylglucosamine 4-Epimerase | UDP-N-acetyl-alpha-D-glucosamine(2-) <-> UDP-N-acetyl-D-galactosamine(2-) | cytosol | 5.1.3.7 | Campylobacter_troglodytis_MIT_05_9149A__.RAST.CDS.632 or Campylobacter_troglodytis_MIT_05_9149A__.RAST.CDS.2706 | -
UDP-N-acetylglucosamine acyltransferase | (R)-3-Hydroxytetradecanoyl-[acyl-carrier protein] + UDP-N-acetyl-alpha-D-glucosamine(2-) <-> acyl carrier protein + UDP-3-O-(3-hydroxytetradecanoyl)-N-acetylglucosamine | cytosol | 2.3.1.129 | Campylobacter_troglodytis_MIT_05_9149A__.RAST.CDS.650 | -
UDP-N-acetylglucosamine 1-carboxyvinyltransferase (EC 2.5.1.7) | Phosphoenolpyruvate + UDP-N-acetyl-alpha-D-glucosamine(2-) <-> phosphate + UDP-N-acetyl-3-O-(1-carboxyvinyl)-D-glucosamine | cytosol | 2.5.1.7 | Campylobacter_troglodytis_MIT_05_9149A__.RAST.CDS.2055 | -

Subsystem: Aminosugar metabolism